A KEGG organism pathway
Organism: Pseudooceanicola algae (Prokaryotes > Bacteria > Alphaproteobacteria > Pseudooceanicola)
Projected from a reference pathway through KEGG orthologs, so not all of it need apply to this organism.

## Reactions
- Urea => CO2. Urea + H2O <=> CO2 + 2 Ammonia (R00131, EC 3.5.1.5). Catalysed by urease subunit alpha: ureC1 (PSAL_002560); urease subunit beta: ureB1 (PSAL_002550); urease subunit gamma: ureA (PSAL_002530).
- Urea => HCO3-. Urea + 2 H2O <=> HCO3- + 2 Ammonia (R13420, EC 3.5.1.5). Catalysed by urease subunit alpha: ureC1; urease subunit beta: ureB1; urease subunit gamma: ureA.
- Biuret => Urea-1-carboxylate. Biuret + H2O <=> Urea-1-carboxylate + Ammonia (R05563, EC 3.5.1.84). Catalysed by biuret amidohydrolase: rutB_1 (PSAL_012330), rutB_2 (PSAL_029290).

The pathway described above: Atrazine degradation - Pseudooceanicola algae
KEGG pathway palw00791
Class: Metabolism > Xenobiotics biodegradation and metabolism
